Organism: Zea mays
Source: MapMan bin assignment (PLAZA 5.0)

Genes assigned to this bin (4):
- LOC100193114 (uncharacterized LOC100193114)
- LOC100275429 (uncharacterized LOC100275429)
- LOC100304364 (uncharacterized LOC100304364)
- Zm00001eb138790

MapMan bin: Cell cycle organisation > mitosis and meiosis > metaphase to anaphase transition > Anaphase-Promoting Complex/Cyclosome (APC/C)-dependent ubiquitination > regulatory protein (OSD1/UVI4)
Identifier: 13.3.3.1.5
Parent bin: Cell cycle organisation > mitosis and meiosis > metaphase to anaphase transition > Anaphase-Promoting Complex/Cyclosome (APC/C)-dependent ubiquitination
